Gut microbiome atlas model msp_1030: Drug metabolism - cytochrome P450
Organism: unclassified Oscillospiraceae (metagenomic species pangenome msp_1030)
3 reactions.
The model file names no subsystems; reactions are grouped by the subsystem or pathway that their identifiers have in BiGG, VMH, KEGG or MetaCyc, so a group may be only a fragment of its pathway.

reaction | equation | compartment | EC | gene rule | PMID
alcophosphamide:NAD+ oxidoreductase | NADH + H+ + Aldophosphamide <-> NAD + Alcophosphamide | cytosol | 1.1.1.1 | - | -
2-phenyl-1,3-propanediol monocarbamate:NAD+ oxidoreductase | NADH + H+ + 3-Carbamoyl-2-phenylpropionaldehyde -> NAD + 2-Phenyl-1,3-propanediol monocarbamate | cytosol | 1.1.1.1 | - | -
4-hydroxy-5-phenyltetrahydro-1,3-oxazin-2-one:NAD+ oxidoreductase | NADH + H+ + 5-Phenyl-1,3-oxazinane-2,4-dione -> NAD + 4-Hydroxy-5-phenyltetrahydro-1,3-oxazin-2-one | cytosol | 1.1.1.1 | - | -